# Aminoacyl-tRNA biosynthesis - Aliarcobacter faecis
KEGG pathway afc00970
Organism: Aliarcobacter faecis (Prokaryotes > Bacteria > Campylobacterota > Aliarcobacter)
Projected from a reference pathway through KEGG orthologs, so not all of it need apply to this organism.
Class: Genetic Information Processing > Translation

Reactions
L-Asparaginyl-tRNA(Asn) => L-Aspartyl-tRNA(Asn). L-Asparaginyl-tRNA(Asn) + L-Glutamate + Orthophosphate + ADP <=> L-Aspartyl-tRNA(Asn) + L-Glutamine + ATP + H2O (R04212, EC 6.3.5.6). Catalysed by aspartyl-tRNA(Asn)/glutamyl-tRNA(Gln) amidotransferase subunit A: gatA (AFAEC_1022); aspartyl-tRNA(Asn)/glutamyl-tRNA(Gln) amidotransferase subunit B: gatB (AFAEC_2230); aspartyl-tRNA(Asn)/glutamyl-tRNA(Gln) amidotransferase subunit C: gatC (AFAEC_2044).
Glutaminyl-tRNA => L-Glutamyl-tRNA(Gln). Glutaminyl-tRNA + L-Glutamate + Orthophosphate + ADP <=> L-Glutamyl-tRNA(Gln) + L-Glutamine + ATP + H2O (R03905, EC 6.3.5.7). Catalysed by aspartyl-tRNA(Asn)/glutamyl-tRNA(Gln) amidotransferase subunit A: gatA; aspartyl-tRNA(Asn)/glutamyl-tRNA(Gln) amidotransferase subunit B: gatB; aspartyl-tRNA(Asn)/glutamyl-tRNA(Gln) amidotransferase subunit C: gatC.
L-Glutamate => L-Glutamyl-tRNA(Glu). tRNA(Glu) + L-Glutamate + ATP <=> L-Glutamyl-tRNA(Glu) + Diphosphate + AMP (R05578, EC 6.1.1.17). Catalysed by glutamyl-tRNA synthetase: gltX1 (AFAEC_1191), gltX2 (AFAEC_2202).

Other genes on the map
AFAEC_0061: tRNA-Ala [K14218]
AFAEC_0299: tRNA-Ala [K14218]
AFAEC_0412: tRNA-Ala [K14218]
AFAEC_0499: tRNA-Ala [K14218]
AFAEC_0985: tRNA-Ala [K14218]
AFAEC_2085: tRNA-Arg [K14219]
AFAEC_2088: tRNA-Arg [K14219]
AFAEC_2163: tRNA-Arg [K14219]
AFAEC_0496: tRNA-Asn [K14220]
AFAEC_0982: tRNA-Asn [K14220]
AFAEC_0660: tRNA-Asp [K14221]
AFAEC_0664: tRNA-Asp [K14221]
AFAEC_0186: tRNA-Cys [K14222]
AFAEC_0448: tRNA-Gln [K14223]
AFAEC_0774: tRNA-Gln [K14223]
AFAEC_0662: tRNA-Glu [K14224]
AFAEC_0666: tRNA-Glu [K14224]
AFAEC_1057: tRNA-Glu [K14224]
AFAEC_0320: tRNA-Gly [K14225]
AFAEC_0444: tRNA-Gly [K14225]
AFAEC_2086: tRNA-Gly [K14225]
AFAEC_2089: tRNA-His [K14226]
AFAEC_0060: tRNA-Ile [K14227]
AFAEC_0298: tRNA-Ile [K14227]
AFAEC_0411: tRNA-Ile [K14227]
AFAEC_0498: tRNA-Ile [K14227]
AFAEC_0984: tRNA-Ile [K14227]
AFAEC_0184: tRNA-Leu [K14228]
AFAEC_0771: tRNA-Leu [K14228]
AFAEC_1258: tRNA-Leu [K14228]
AFAEC_1761: tRNA-Leu [K14228]
AFAEC_2087: tRNA-Leu [K14228]
AFAEC_0663: tRNA-Lys [K14229]
AFAEC_0667: tRNA-Lys [K14229]
AFAEC_0443: tRNA-Met [K14230]
AFAEC_0445: tRNA-Met [K14230]
AFAEC_0446: tRNA-Met [K14230]
AFAEC_0317: tRNA-Phe [K14231]
AFAEC_0772: tRNA-Phe [K14231]
AFAEC_2090: tRNA-Pro [K14232]
AFAEC_0185: tRNA-Ser [K14233]
AFAEC_0442: tRNA-Ser [K14233]
AFAEC_0318: tRNA-Thr [K14234]
AFAEC_0447: tRNA-Thr [K14234]
AFAEC_0323: tRNA-Trp [K14235]
AFAEC_0319: tRNA-Tyr [K14236]
AFAEC_0773: tRNA-Tyr [K14236]
AFAEC_0661: tRNA-Val [K14237]
AFAEC_0665: tRNA-Val [K14237]
AFAEC_0782: tRNA-Sec [K14238]
